NADH dehydrogenase in Hypericibacter adhaerens R5959

Genome GCF_008728835.1 (Alphaproteobacteria); 14 of 15 orthologous groups present.

- NuoB, NADH:ubiquinone oxidoreductase 20 kD subunit (chain B) or related Fe-S oxidoreductase (COG0377; EC 7.1.1.2): FRZ61_RS11480 (WP_151117687.1, 181 aa)
- NuoD, NADH:ubiquinone oxidoreductase 49 kD subunit (chain D) (COG0649; EC 7.1.1.2): FRZ61_RS11470 (WP_151117683.1, 392 aa)
- NuoK, NADH:ubiquinone oxidoreductase subunit 11 or 4L (chain K) (COG0713; EC 7.1.1.2): FRZ61_RS11425 (WP_151117664.1, 102 aa)
- NuoA, NADH:ubiquinone oxidoreductase subunit 3 (chain A) (COG0838; EC 7.1.1.2): FRZ61_RS11485 (WP_151117690.1, 121 aa)
- NuoJ, NADH:ubiquinone oxidoreductase subunit 6 (chain J) (COG0839; EC 7.1.1.2): FRZ61_RS11430 (WP_151117666.1, 201 aa)
- NuoC, NADH:ubiquinone oxidoreductase 27 kD subunit (chain C) (COG0852; EC 7.1.1.2): FRZ61_RS11475 (WP_151117685.1, 209 aa)
- NuoH, NADH:ubiquinone oxidoreductase subunit 1 (chain H) (COG1005; EC 7.1.1.2): FRZ61_RS11440 (WP_151117670.1, 344 aa)
- NuoN, NADH:ubiquinone oxidoreductase subunit 2 (chain N) (COG1007; EC 7.1.1.2): FRZ61_RS11410 (WP_151117658.1, 481 aa)
- NuoM, NADH:ubiquinone oxidoreductase subunit 4 (chain M) (COG1008; EC 7.1.1.2): FRZ61_RS11415 (WP_151117660.1, 518 aa)
- NuoL, Membrane H+-translocase/NADH:ubiquinone oxidoreductase subunit 5 (chain L)/Multisubunit Na+/H+ antiporter, MnhA subunit (COG1009; EC 7.1.1.2): FRZ61_RS11420 (WP_151117662.1, 648 aa)
- NuoG, NADH dehydrogenase/NADH:ubiquinone oxidoreductase 75 kD subunit (chain G) (COG1034; EC 7.1.1.2): FRZ61_RS11445 (WP_151117672.1, 686 aa)
- NuoI, Formate hydrogenlyase subunit 6/NADH:ubiquinone oxidoreductase 23 kD subunit (chain I) (COG1143; EC 7.1.1.2): FRZ61_RS11435 (WP_151117668.1, 162 aa)
- NuoF, NADH:ubiquinone oxidoreductase, NADH-binding 51 kD subunit (chain F) (COG1894; EC 7.1.1.2): FRZ61_RS00935 (WP_151114520.1, 516 aa), FRZ61_RS11460 (WP_151117679.1, 429 aa)
- NuoE, NADH:ubiquinone oxidoreductase 24 kD subunit (chain E) (COG1905; EC 7.1.1.2): FRZ61_RS00940 (WP_151114521.1, 161 aa), FRZ61_RS11465 (WP_151117680.1, 206 aa)
Not found in this genome: NDUFA12 (COG3761)
